Organism: Mesorhizobium erdmanii. Proteins placed by automatic annotation (unreviewed entries).

Member: phosphogluconate dehydratase (EC 4.2.1.12). Genes: edd (EB233_28685, A0A6M7UWE1)
  6-phospho-D-gluconate = 2-dehydro-3-deoxy-6-phospho-D-gluconate + H2O [RHEA:17277]

Pathway: Entner-Doudoroff pathway (carbohydrate metabolism) in Mesorhizobium erdmanii.
